UMP biosynthesis via salvage pathway in Marisediminitalea aggregata

Class: Pyrimidine metabolism. Proteins placed by automatic annotation (unreviewed entries).

Sub-pathway: UMP from uracil
Step 1 of 1: uracil phosphoribosyltransferase (EC 2.4.2.9). Genes: upp (SAMN05216361_1292, A0A1M5H3B1)
  UMP + diphosphate = 5-phospho-alpha-D-ribose 1-diphosphate + uracil [RHEA:13017]

Sub-pathway: UMP from uridine
Step 1 of 1: uridine/cytidine kinase (EC 2.7.1.48). Genes: SAMN05216361_4208 (A0A1M5RRK3)
  cytidine + ATP = CMP + ADP + H(+) [RHEA:24674]
  uridine + ATP = UMP + ADP + H(+) [RHEA:16825]
